Organism: Homo sapiens
Evidence: text mining, prediction, high-throughput screens or automatic expansion of pathway diagrams; not curated as such by hand

Text-mined or predicted regulation:
1. Transcription factors without a cited paper, each regulates transcription of [this gene product]: CTCF, EGR1, HNF4A, TFAP2C [PAZAR, DoRothEA confidence D]; GABPA [ENCODE-proximal]

Target: EDC4
Identifier: Q6P2E9
Protein name: Enhancer of mRNA-decapping protein 4